EMBL GEMs Zobellia uliginosa MAR 2009 138: Glyoxylate and dicarboxylate metabolism
Organism: Zobellia uliginosa MAR 2009 138
4 reactions and 2 genes.
The model file names no subsystems; reactions are grouped by the subsystem or pathway that their identifiers have in BiGG, VMH, KEGG or MetaCyc, so a group may be only a fragment of its pathway.

1. Formate Dehydrogenase (ferrocytochrome c6) (periplasm) (FDH6pp)
   Formate [cytosol] + 2 Ferricytochrome c6 [periplasm] => CO2 [cytosol] + H+ [cytosol] + 2 Ferrocytochrome c6 [periplasm]

2. Glyoxylate oxidase (GLXO1)
   Glyoxylate + H2O + Nicotinamide adenine dinucleotide => 2 H+ + Nicotinamide adenine dinucleotide - reduced + Oxalate  (cytosol)
   Genes: WP_038238582.1

3. Glycine oxidase (GLYO1), EC 1.4.3.19, 1.4.3.3
   Glycine + H2O + O2 => Glyoxylate + Hydrogen peroxide + Ammonium  (cytosol)
   Genes: WP_038235700.1

4. Serine-glyoxilate aminotransferase (SPT_syn), EC 2.6.1.45
   Glyoxylate + L-Serine <=> Glycine + Hydroxypyruvate  (cytosol)

Genes: WP_038238582.1, WP_038235700.1